Archaeal ribosomal proteins in Macrococcus caseolyticus JCSC5402

Genome GCF_000010585.1 (Bacilli); 2 of 33 orthologous groups present.

- Rpl7Ae, Ribosomal protein L7Ae (RNA K-turn-binding protein) (COG1358): MCCL_RS04625 (WP_012656759.1, 110 aa), MCCL_RS10440 (WP_041636216.1, 85 aa)
- RPL14A, Ribosomal protein L14E/L6E/L27E (COG2163): MCCL_RS01115 (WP_041636270.1, 93 aa)
Not found in this genome: RPP1A (COG2058), RPL13 (COG4352), RPL15A (COG1632), RPL18A (COG1727), RPL19A (COG2147), RPL20A (COG2157), RPL21A (COG2139), RPL24A (COG2075), RPL30E (COG1911), RPL31A (COG2097), Rpl32e (COG1717), RPL34A (COG2174), Rpl35A (COG2451), RPL43A (COG1997), RPL37A (COG2126), RPL39 (COG2167), RPL40A (COG1552), RPL42A (COG1631), RPS3A (COG1890), RPS4A (COG1471), RPS6A (COG2125), RPS8A (COG2007), RPS17A (COG1383), RPS19A (COG2238), RPS24A (COG2004), RPS25 (COG4901), RPS26B (COG4830), RPS27ae (COG1998), RPS27A (COG2051), RPS28A (COG2053), RPS30 (COG4919)
